# Ldlrad4
Organism: Mus musculus (translated from human by orthology)
Evidence: text mining, prediction, high-throughput screens or automatic expansion of pathway diagrams; not curated as such by hand
Identifier: Q8BWJ4
Protein name: Low-density lipoprotein receptor class A domain-containing protein 4

Text-mined or predicted regulation:
Foxa1 (Hepatocyte nuclear factor 3-alpha) regulates transcription of Ldlrad4 [PAZAR, DoRothEA confidence D; PMID 21572391]
Transcription factors without a cited paper, each regulates transcription of Ldlrad4: Ar, Batf, Bcl6, Bhlhe22, Clock, Erg, Etv1, Fli1, Foxp2, Kmt2a, Lyl1, Maf, Meis1, Ncoa2, Nfkb2, Nr4a1, Pax5, Pdx1, Pgr, Rara, Relb, Smad4, Stat5b, Tcf3 [ReMap, DoRothEA confidence D]; Bcl11a, Tcf12 [ENCODE-proximal]; Cebpa, Ctcf, E2f1, Egr1, Ets1, Fos, Gata2, Gata3, Hnf4a, Mitf, Prdm14 [PAZAR, DoRothEA confidence D]; Esr1, Runx1, Spi1, Tal1 [PAZAR, ReMap, DoRothEA confidence B]; Mbd2, Nfkb1 [HOCOMOCO, ReMap, DoRothEA confidence C]; Myb [HOCOMOCO, JASPAR, ReMap, DoRothEA confidence C]; Sox2, Tp53 [JASPAR, PAZAR, DoRothEA confidence C]; Tfap2c [JASPAR, PAZAR, ReMap, DoRothEA confidence B]